EMBL GEMs Streptomyces phaeochromogenes NRRL B 1248: Polyprenyl Metabolism
Organism: Streptomyces phaeochromogenes NRRL B 1248
5 reactions and 2 genes.
The model file names no subsystems; reactions are grouped by the subsystem or pathway that their identifiers have in BiGG, VMH, KEGG or MetaCyc, so a group may be only a fragment of its pathway.

1. DCPDPS
   Farnesyl diphosphate + 7 Isopentenyl diphosphate -> 7 Diphosphate + (E,E,E,E,E,E,E,Z,Z) Decaprenyl diphosphate  (cytosol)

2. UDPDPS2
   Isopentenyl diphosphate + (E,E,E,E,E,E,E,Z,Z) Decaprenyl diphosphate -> Diphosphate + Undecaprenyl diphosphate  (cytosol)
   Genes: OG437_RS17270

3. Decaprenyl synthase, EC 2.5.1.91
   Farnesyl diphosphate + 7 Isopentenyl diphosphate -> 7 Diphosphate + All trans Decaprenyl diphosphate  (cytosol)

4. Undecaprenyl-diphosphate synthase
   Isopentenyl diphosphate + All trans Decaprenyl diphosphate -> Diphosphate + Undecaprenyl diphosphate  (cytosol)
   Genes: OG437_RS17270

5. 2C-methyl-D-erythritol 2,4 cyclodiphosphate dehydratase
   2-C-methyl-D-erythritol 2,4-cyclodiphosphate + H+ -> 1-hydroxy-2-methyl-2-(E)-butenyl 4-diphosphate + H2O  (cytosol)
   Genes: ispG

Genes: ispG, OG437_RS17270